Organism: Vanilla planifolia
Source: MapMan bin assignment (PLAZA 5.0)

Genes assigned to this bin (3):
- HPP92_011545
- HPP92_006455
- HPP92_006451

MapMan bin: Phytohormone action > signalling peptides > NCRP (non-cysteine-rich-peptide) category > TDL-peptide activity > TDL-precursor polypeptide
Identifier: 11.10.1.7.1
Parent bin: Phytohormone action > signalling peptides > NCRP (non-cysteine-rich-peptide) category > TDL-peptide activity
